# EPHA1
Organism: Sus scrofa

Receptors in cell-cell communication lists:
EFNA1 (Ephrin-A1): listed by ConnectomeDB2025; inferred from the human pair; PMID 22568954
EFNA2: listed by ConnectomeDB2025; inferred from the human pair; PMID 22568954
EFNA3: listed by ConnectomeDB2025; inferred from the human pair; PMID 22568954
EFNA4: listed by ConnectomeDB2025; inferred from the human pair; PMID 22568954
EFNA5: listed by ConnectomeDB2025; inferred from the human pair; PMID 22568954